UDP-alpha-D-xylose biosynthesis in Tuwongella immobilis

Class: Nucleotide-sugar biosynthesis. Proteins placed by automatic annotation (unreviewed entries).

Other members. Genes: GMBLW1_07950 (A0A6C2YQ69)
